Organism: Tolypocladium paradoxum. Proteins placed by automatic annotation (unreviewed entries).

Sub-pathway: (S)-dihydroorotate from bicarbonate
Step 2 of 3: aspartate carbamoyltransferase (EC 2.1.3.2); carbamoyl-phosphate synthase (glutamine-hydrolyzing) (EC 6.3.5.5); carbamoyl-phosphate synthase (ammonia) (EC 6.3.4.16); glutaminase (EC 3.5.1.2). Genes: TPAR_06136 (A0A2S4KU32)
  carbamoyl phosphate + L-aspartate = N-carbamoyl-L-aspartate + phosphate + H(+) [RHEA:20013]
  hydrogencarbonate + L-glutamine + 2 ATP + H2O = carbamoyl phosphate + L-glutamate + 2 ADP + phosphate + 2 H(+) [RHEA:18633]
  hydrogencarbonate + NH4(+) + 2 ATP = carbamoyl phosphate + 2 ADP + phosphate + 2 H(+) [RHEA:18029]
  L-glutamine + H2O = L-glutamate + NH4(+) [RHEA:15889]

Sub-pathway: orotate from (S)-dihydroorotate (quinone route)
Step 1 of 1: dihydroorotate dehydrogenase (quinone) (EC 1.3.5.2). Genes: TPAR_04219 (A0A2S4KZK1)
  (S)-dihydroorotate + a quinone = orotate + a quinol [RHEA:30187]

Not placed at a step:
Other members. Genes: TPAR_08867 (A0A2S4KL69), TPAR_00763 (A0A2S4L9D2)

Pathway: UMP biosynthesis via de novo pathway (pyrimidine metabolism) in Tolypocladium paradoxum.
